One subsystem of EMBL GEMs Octadecabacter arcticus 238, a genome-scale metabolic model of Octadecabacter arcticus 238: 9 reactions and 12 genes.
The model file names no subsystems; reactions are grouped by the subsystem or pathway that their identifiers have in BiGG, VMH, KEGG or MetaCyc, so a group may be only a fragment of its pathway.

1. Oxoglutarate dehydrogenase (dihydrolipoamide S-succinyltransferase), EC 2.3.1.61
   CoA + S Succinyldihydrolipoamide → Succinyl-CoA + Dihydrolipoamide  (cytosol)
   Genes: WP_015494799.1 or WP_044036132.1

2. Succinyl-CoA synthetase (ADP-forming), EC 6.2.1.5
   ATP + CoA + Succinate ⇌ ADP + Phosphate + Succinyl-CoA  (cytosol)
   Genes: WP_015493901.1 and WP_015493902.1

3. Fumarase, EC 4.2.1.2
   Fumarate + H2O ⇌ L-Malate  (cytosol)
   Genes: WP_015494655.1

4. Malate dehydrogenase, EC 1.1.1.37
   L-Malate + NAD+ ⇌ H+ + NADH + Oxaloacetate  (cytosol)
   Genes: WP_015493903.1 or WP_015497736.1

5. Citrate synthase, EC 2.3.3.3
   Acetyl-CoA + H2O + Oxaloacetate → Citrate + CoA + H+  (cytosol)
   Genes: WP_015494589.1

6. Aconitase, EC 4.2.1.3
   Citrate ⇌ Isocitrate  (cytosol)
   Genes: WP_015494448.1

7. Aconitase (half-reaction B, Isocitrate hydro-lyase), EC 4.2.1.3
   Cis-Aconitate + H2O ⇌ Isocitrate  (cytosol)
   Genes: WP_015494448.1 or WP_015497756.1

8. Isocitrate dehydrogenase (NADP), EC 1.1.1.42
   Isocitrate + NADP+ ⇌ 2-Oxoglutarate + CO2 + NADPH  (cytosol)
   Genes: WP_015494738.1 or WP_015496283.1

9. Aconitase (half-reaction A, Citrate hydro-lyase), EC 4.2.1.3
   Citrate ⇌ Cis-Aconitate + H2O  (cytosol)
   Genes: WP_015494448.1 or WP_015497756.1

Subsystem: Citric Acid Cycle